GMP biosynthesis in Actinopolyspora saharensis

Class: Purine metabolism. Proteins placed by automatic annotation (unreviewed entries).

Sub-pathway: GMP from XMP (L-Gln route)
Step 1 of 1: GMP synthase (glutamine-hydrolyzing) (EC 6.3.5.2). Genes: guaA (SAMN04489718_3782, A0A1H1GPM1)
  XMP + L-glutamine + ATP + H2O = GMP + L-glutamate + AMP + diphosphate + 2 H(+) [RHEA:11680]
